Glycine cleavage in Xianfuyuplasma coldseepsis zrk13

Genome GCF_014023125.1 (Mycoplasmota); 5 of 5 orthologous groups present.

- GcvP1, Glycine cleavage system protein P (pyridoxal-binding), N-terminal domain (COG0403; EC 1.4.4.2): G4Z02_RS09315 (WP_258877750.1, 442 aa)
- GcvP2, Glycine cleavage system protein P (pyridoxal-binding), C-terminal domain (COG1003; EC 1.4.4.2): G4Z02_RS09310 (WP_258877749.1, 481 aa)
- GcvT, Glycine cleavage system protein T (aminomethyltransferase) (COG0404; EC 2.1.2.10): G4Z02_RS09325 (WP_258877752.1, 362 aa)
- GcvH, Glycine cleavage system protein H (lipoate-binding) (COG0509): G4Z02_RS09320 (WP_258877751.1, 125 aa)
- Lpd, Dihydrolipoyl dehydrogenase (COG1249; EC 1.8.1.4): G4Z02_RS01645 (WP_258878117.1, 458 aa), G4Z02_RS09305 (WP_258877748.1, 447 aa)
